One subsystem of 2598458.3 (emmamglass/ProbioticsAndWomensHealth), a genome-scale metabolic model of Cohnella cholangitidis: 26 reactions and 58 genes.
The model file names no subsystems; reactions are grouped by the subsystem or pathway that their identifiers have in BiGG, VMH, KEGG or MetaCyc, so a group may be only a fragment of its pathway.
Gene identifiers with a prefix, such as swi:Swit_1900, appear to be sequence matches in KEGG and can belong to other species.

reaction | equation | compartment | EC | gene rule | PMID
D-glucose:ubiquinone oxidoreductase | Q + ALPHA-D-GLUCOSE <-> Gluconolactone + QH2 | cytosol | 1.1.5.2 | swi:Swit_1900 or rba:RB10127 | -
D-Glucono-1,5-lactone lactonohydrolase | H2O + Gluconolactone <-> GLCN + H+ | cytosol | 3.1.1.17 | psl:Psta_4204 | -
Gluconokinase | GLCN + ATP <-> 6-Phospho-D-gluconate + ADP + H+ | cytosol | 2.7.1.12 | palb:EJC50_15805 or pswu:SY83_15380 or pnp:IJ22_11240 | -
Phosphogluconate Dehydrogenase (Decarboxylating) | NADP + 6-Phospho-D-gluconate <-> D-Ribulose5-phosphate + NADPH + CO2 | cytosol | 1.1.1.351, 1.1.1.44 | mkr:MKOR_00050 or cohn:KCTCHS21_39800 or pbk:Back11_15590 or palb:EJC50_15790 or snu:SPNA45_01674 | -
Erythrose-4-Phosphate Epimerase | D-Ribulose5-phosphate <-> D-Xylulose5-phosphate | cytosol | 5.1.3.1 | cohn:KCTCHS21_39210 or beo:BEH_25925 | -
Transketolase | D-Xylulose5-phosphate + alpha-D-Ribose 5-phosphate <-> Sedoheptulose7-phosphate + Glyceraldehyde3-phosphate | cytosol | 2.2.1.1 | cohn:KCTCHS21_14790 or pow:IJ21_31800 or coh:EAV92_14615 or paeh:H70357_26150 or apv:Apar_0129 | -
D-Fructose 6-phosphate:D-glyceraldehyde-3-phosphate glycolaldehyde transferase | D-Xylulose5-phosphate + D-Erythrose4-phosphate <-> Glyceraldehyde3-phosphate + 6-O-phosphonato-beta-D-fructofuranose | cytosol | 2.2.1.1 | cohn:KCTCHS21_14790 or pow:IJ21_31800 or coh:EAV92_14615 or paeh:H70357_26150 or apv:Apar_0129 | -
2-Dehydro-3-Deoxy-D-Gluconate-6-Phosphate D-Glyceraldehyde-3-Phosphate-Lyase | 2-Keto-3-deoxy-6-phosphogluconate <-> Pyruvate + Glyceraldehyde3-phosphate | cytosol | 4.1.2.-, 4.1.2.14 | str:Sterm_0677 or cohn:KCTCHS21_23980 | -
2-Deoxy-D-Ribose-5-Phosphate Acetaldehyde-Lyase (D-Glyceraldehyde-3-Phosphate-Forming) | deoxyribose-5-phosphate <-> Acetaldehyde + Glyceraldehyde3-phosphate | cytosol | 4.1.2.4 | coh:EAV92_03610 or cohn:KCTCHS21_19890 | -
Transaldolase | Glyceraldehyde3-phosphate + Sedoheptulose7-phosphate <-> D-fructose-6-phosphate + D-Erythrose4-phosphate | cytosol | 2.2.1.2 | pbk:Back11_15580 | -
D-Arabino-Hex-3-Ulose-6-Phosphate Isomerase | D-arabino-6-Phospho-hex-3-ulose <-> 6-O-phosphonato-beta-D-fructofuranose | cytosol | 5.3.1.27 | pbj:VN24_04700 or dru:Desru_3129 | -
5-phosphoribose isomerase | ribose-5-phosphate <-> D-Ribulose5-phosphate | cytosol | 5.3.1.6 | tmt:Tmath_0186 or cohn:KCTCHS21_58090 | -
D-Arabino-Hex-3-Ulose-6-Phosphate Formaldehyde-Lyase (D-Ribulose-5-Phosphate-Forming) | Formaldehyde + D-Ribulose5-phosphate <-> D-arabino-6-Phospho-hex-3-ulose | cytosol | 4.1.2.43 | pib:BBD41_28040 | -
6-Phosphogluconolactonase | 6-phospho-D-glucono-1-5-lactone + H2O <-> H+ + 6-Phospho-D-gluconate | cytosol | 3.1.1.31 | scc:Spico_0154 or cohn:KCTCHS21_00630 | -
D-Gluconate:(acceptor) 2-oxidoreductase | FAD + GLCN <-> 2-Dehydro-D-gluconate + FADH2 | cytosol | 1.1.99.3 | spib:G8759_01540 or cohn:KCTCHS21_35700 or cohn:KCTCHS21_35690 or sale:EPH95_01845 | -
D-Gluconate Hydro-Lyase (2-Dehydro-3-Deoxy-D-Gluconate-Forming) | GLCN -> 2-keto-3-deoxygluconate + H2O | cytosol | 4.2.1.140, 4.2.1.39 | pprt:ET464_05675 | -
ATP:2-dehydro-3-deoxy-D-gluconate 6-phosphotransferase | ATP + 2-keto-3-deoxygluconate <-> 2-Dehydro-3-deoxy-D-galactonate 6-phosphate + ADP + H+ | cytosol | 2.7.1.45 | meku:HUW50_05995 or coh:EAV92_14590 | -
beta-D-Glucose:NADP+ 1-oxoreductase | NADP + beta-D-Glucose <-> NADPH + H+ + Gluconolactone | cytosol | 1.1.1.119, 1.1.1.47 | pms:KNP414_02359 | -
beta-D-Glucose:NAD+ 1-oxoreductase | NAD + beta-D-Glucose <-> NADH + H+ + Gluconolactone | cytosol | 1.1.1.118, 1.1.1.47 | pms:KNP414_02359 | -
Ribokinase | D-Ribose + ATP <-> ADP + H+ + ribose-5-phosphate | cytosol | 2.7.1.15 | cohn:KCTCHS21_58310 or apak:AP3564_06390 or mbj:KQ51_01759 or efn:DENG_02083 or lyd:D7I47_04735 or pvl:AOB99_08105 or cfq:C2U38_13425 or psx:DR96_28 or pcib:F9282_09580 or ppsc:EHS13_10180 or pmr:PMI1528 or blf:BLIF_1546 | -
5-phosphoribose pyrophosphorylase | ATP + ribose-5-phosphate <-> AMP + H+ + PRPP | cytosol | 2.7.6.1 | cohn:KCTCHS21_00470 or cohn:KCTCHS21_05070 | -
6-phosphoglucose dehydrogenase | NADP + beta-D-Glucose 6-phosphate <-> NADPH + H+ + 6-phospho-D-glucono-1-5-lactone | cytosol | 1.1.1.49 | cohn:KCTCHS21_45750 or pbk:Back11_15560 | -
ATP:(R)-glycerate 2-phosphotransferase | Glycerate + ATP <-> ADP + H+ + 2-Phospho-D-glycerate | cytosol | 2.7.1.-, 2.7.1.165, 2.7.1.31 | pnp:IJ22_04580 | -
Phosphoglucomutase | Ribose 1-phosphate <-> alpha-D-Ribose 5-phosphate | cytosol | 5.4.2.2, 5.4.2.7 | cohn:KCTCHS21_55940 or salx:SALLE_v1c03860 or cohn:KCTCHS21_25220 | -
2-Deoxy-D-ribose 1-phosphate 1,5-phosphomutase | deoxyribose-1-phosphate <-> deoxyribose-5-phosphate | cytosol | 5.4.2.7 | cohn:KCTCHS21_25220 | -
Deoxyribokinase | deoxyribose-5-phosphate + ADP + H+ <-> Thyminose + ATP | cytosol | 2.7.1.15 | cohn:KCTCHS21_58310 or apak:AP3564_06390 or mbj:KQ51_01759 or efn:DENG_02083 or lyd:D7I47_04735 or pvl:AOB99_08105 or cfq:C2U38_13425 or psx:DR96_28 or pcib:F9282_09580 or ppsc:EHS13_10180 or pmr:PMI1528 or blf:BLIF_1546 | -

Genes: palb:EJC50_15805, pswu:SY83_15380, pnp:IJ22_11240, cohn:KCTCHS21_14790, pow:IJ21_31800, coh:EAV92_14615, paeh:H70357_26150, apv:Apar_0129, swi:Swit_1900, rba:RB10127, psl:Psta_4204, cohn:KCTCHS21_58310, apak:AP3564_06390, mbj:KQ51_01759, efn:DENG_02083, lyd:D7I47_04735, pvl:AOB99_08105, cfq:C2U38_13425, psx:DR96_28, pcib:F9282_09580, ppsc:EHS13_10180, pmr:PMI1528, blf:BLIF_1546, cohn:KCTCHS21_00470, cohn:KCTCHS21_05070, str:Sterm_0677, cohn:KCTCHS21_23980, mkr:MKOR_00050, cohn:KCTCHS21_39800, pbk:Back11_15590, palb:EJC50_15790, snu:SPNA45_01674, coh:EAV92_03610, cohn:KCTCHS21_19890, spib:G8759_01540, cohn:KCTCHS21_35700, cohn:KCTCHS21_35690, sale:EPH95_01845, scc:Spico_0154, cohn:KCTCHS21_00630, cohn:KCTCHS21_45750, pbk:Back11_15560, cohn:KCTCHS21_39210, beo:BEH_25925, tmt:Tmath_0186, cohn:KCTCHS21_58090, pnp:IJ22_04580, cohn:KCTCHS21_55940, salx:SALLE_v1c03860, cohn:KCTCHS21_25220, pbk:Back11_15580, pbj:VN24_04700, dru:Desru_3129, pms:KNP414_02359, meku:HUW50_05995, coh:EAV92_14590, pprt:ET464_05675, pib:BBD41_28040

Subsystem: Pentose phosphate pathway